A KEGG organism pathway
Organism: Agrilutibacter terrestris (Prokaryotes > Bacteria > other Gammaproteobacteria > Agrilutibacter)
The steps and any description are KEGG's general ones. This genome's genes are matched to them by orthology.

[Reaction sequence 1 (genes listed for only part of it)]
(1) Acetyl-CoA => Pyruvate. Reaction R01196 or R10866. No gene is listed for this step.
(2) Pyruvate => Phosphoenolpyruvate. ATP + Pyruvate + H2O <=> AMP + Phosphoenolpyruvate + Orthophosphate (R00199, EC 2.7.9.2). Catalysed by pyruvate, water dikinase: ppsA (H8B22_14630).
(3) Phosphoenolpyruvate => Oxaloacetate. Orthophosphate + Oxaloacetate <=> H2O + Phosphoenolpyruvate + CO2 (R00345, EC 4.1.1.31). Catalysed by phosphoenolpyruvate carboxylase: ppc (H8B22_06115).
(4) Oxaloacetate => (S)-Malate. (S)-Malate + NAD+ <=> Oxaloacetate + NADH + H+ (R00342, EC 1.1.1.37). Catalysed by malate dehydrogenase: H8B22_10590.
(5) (S)-Malate <=> Fumarate. (S)-Malate <=> Fumarate + H2O (R01082, EC 4.2.1.2). Catalysed by fumarate hydratase, class I: H8B22_01545; fumarate hydratase, class II: H8B22_00820.
(6) Fumarate <=> Succinate. Quinone + Succinate <=> Hydroquinone + Fumarate (R02164, EC 1.3.5.1). Catalysed by succinate dehydrogenase flavoprotein subunit: H8B22_01420; succinate dehydrogenase iron-sulfur subunit: H8B22_01415; succinate dehydrogenase cytochrome b subunit: sdhC (H8B22_01430); succinate dehydrogenase membrane anchor subunit: sdhD (H8B22_01425).
(7) Succinate => Succinyl-CoA. ATP + Succinate + CoA <=> ADP + Orthophosphate + Succinyl-CoA (R00405, EC 6.2.1.5). Catalysed by succinyl-CoA synthetase alpha subunit: sucD (H8B22_03595); succinyl-CoA synthetase beta subunit: sucC (H8B22_03600).
(8) Succinyl-CoA => 2-Oxoglutarate. Reaction R01197. No gene is listed for this step.
(9) 2-Oxoglutarate => Isocitrate. Isocitrate + NADP+ <=> 2-Oxoglutarate + CO2 + NADPH + H+ (R00267, EC 1.1.1.42). Catalysed by isocitrate dehydrogenase: H8B22_07060.
(10) Isocitrate => cis-Aconitate. Isocitrate <=> cis-Aconitate + H2O (R01900, EC 4.2.1.3). Catalysed by aconitate hydratase: acnA (H8B22_00245); aconitate hydratase 2 / 2-methylisocitrate dehydratase: acnB (H8B22_00230).
(11) cis-Aconitate => Citrate. Citrate <=> cis-Aconitate + H2O (R01325, EC 4.2.1.3). Catalysed by aconitate hydratase: acnA; aconitate hydratase 2 / 2-methylisocitrate dehydratase: acnB.
(12) Citrate => (3S)-Citryl-CoA. Reaction R01322. No gene is listed for this step.
(13) (3S)-Citryl-CoA => Oxaloacetate + Acetyl-CoA. Reaction R00354. No gene is listed for this step.

[Further reactions]
  Acetyl-CoA => Malonyl-CoA. ATP + Acetyl-CoA + HCO3- <=> ADP + Orthophosphate + Malonyl-CoA (R00742, EC 6.4.1.2). Catalysed by acetyl-CoA carboxylase, biotin carboxylase subunit: accC (H8B22_05045); acetyl-CoA carboxylase carboxyl transferase subunit alpha: H8B22_12215; acetyl-CoA carboxylase carboxyl transferase subunit beta: H8B22_13000; acetyl-CoA carboxylase biotin carboxyl carrier protein: H8B22_05035.
  Acetoacetyl-CoA => Acetyl-CoA. 2 Acetyl-CoA <=> CoA + Acetoacetyl-CoA (R00238, EC 2.3.1.9). Catalysed by acetyl-CoA C-acetyltransferase: H8B22_13690, H8B22_06925, H8B22_00540.
  10-Formyltetrahydrofolate => 5,10-Methenyltetrahydrofolate. 5,10-Methenyltetrahydrofolate + H2O <=> 10-Formyltetrahydrofolate + H+ (R01655, EC 3.5.4.9). Catalysed by methylenetetrahydrofolate dehydrogenase (NADP+) / methenyltetrahydrofolate cyclohydrolase: folD (H8B22_14595).
  5,10-Methenyltetrahydrofolate => 5,10-Methylenetetrahydrofolate. 5,10-Methylenetetrahydrofolate + NADP+ <=> 5,10-Methenyltetrahydrofolate + NADPH (R01220, EC 1.5.1.5). Catalysed by methylenetetrahydrofolate dehydrogenase (NADP+) / methenyltetrahydrofolate cyclohydrolase: folD.
  5,10-Methylenetetrahydrofolate => 5-Methyltetrahydrofolate. 5-Methyltetrahydrofolate + NAD+ <=> 5,10-Methylenetetrahydrofolate + NADH + H+ (R07168, EC 1.5.1.54). Catalysed by methylenetetrahydrofolate reductase (NADH): metF (H8B22_09885).
  Acetate => Acetyl-CoA. ATP + Acetate + CoA <=> AMP + Diphosphate + Acetyl-CoA (R00235, EC 6.2.1.1). Catalysed by acetyl-CoA synthetase: acs (H8B22_08060).

This pathway is Carbon fixation pathways in prokaryotes - Agrilutibacter terrestris.
KEGG pathway lsx00720
Class: Metabolism > Energy metabolism
